Protoporphyrin-IX biosynthesis in Marmota marmota marmota

Class: Porphyrin-containing compound metabolism. Proteins placed by automatic annotation (unreviewed entries).

Sub-pathway: 5-aminolevulinate from glycine
Step 1 of 1: 5-aminolevulinate synthase (EC 2.3.1.37). Genes: ALAS1 (A0A8C5YKF2), ALAS2 (A0A8C5ZIX5)
  succinyl-CoA + glycine + H(+) = 5-aminolevulinate + CO2 + CoA [RHEA:12921]

Sub-pathway: coproporphyrinogen-III from 5-aminolevulinate
Step 1 of 4: porphobilinogen synthase (EC 4.2.1.24). Genes: ALAD (A0A8C6EMD7)
  2 5-aminolevulinate = porphobilinogen + 2 H2O + H(+) [RHEA:24064]
Step 2 of 4: hydroxymethylbilane synthase (EC 2.5.1.61). Genes: HMBS (A0A8C6A8K5)
  4 porphobilinogen + H2O = hydroxymethylbilane + 4 NH4(+) [RHEA:13185]
Step 3 of 4: uroporphyrinogen-III synthase (EC 4.2.1.75). Genes: UROS (A0A8C5YR84)
  hydroxymethylbilane = uroporphyrinogen III + H2O [RHEA:18965]
Step 4 of 4: uroporphyrinogen decarboxylase (EC 4.1.1.37). Genes: UROD (A0A8C5ZXP7)
  uroporphyrinogen III + 4 H(+) = coproporphyrinogen III + 4 CO2 [RHEA:19865]
  uroporphyrinogen I + 4 H(+) = coproporphyrinogen I + 4 CO2 [RHEA:31239]

Sub-pathway: protoporphyrin-IX from protoporphyrinogen-IX
Step 1 of 1: protoporphyrinogen oxidase (EC 1.3.3.4). Genes: PPOX (A0A8C6EYT5)
  protoporphyrinogen IX + 3 O2 = protoporphyrin IX + 3 H2O2 [RHEA:25576]

Not placed at a step:
Other members. Genes: CPOX (A0A8C5ZSH1)
